# Solute transport > carrier-mediated transport > manganese/calcium cation transporter (BICAT)

Organism: Vaccinium macrocarpon
Source: MapMan bin assignment (PLAZA 5.0)

Genes assigned to this bin (4):
- vmacro10407
- vmacro10540
- vmacro11419
- vmacro15499

Identifier: 24.2.20
Parent bin: Solute transport > carrier-mediated transport
